Cby1
Organism: Mus musculus (translated from human by orthology)
Identifier: Q9D1C2
Protein name: Protein chibby homolog 1

Regulation collected from pathway and interaction resources:
- Akt1 (RAC-alpha serine/threonine-protein kinase) activates Cby1 [PhosphoSite, Reactome, SIGNOR, iPTMnet; PMID 25909186, 18573912]
- Signalling regulators without a cited paper, each activates Cby1: Chrna7, Pth1r [KEGG]
- Ar (Androgen receptor) regulates transcription of Cby1 [HTRIdb; PMID 20610535]
- Phosphorylation at Ser20 by Akt1 [PhosphoSite, Reactome, SIGNOR; PMID 18573912]
- Binding partners, no direction known: Agtpbp1 [HPRD, SPIKE; PMID 16713569]; Cibar1 [HINT, HuRI, IntAct; PMID 33961781, 25416956]; Dzip1l [HINT, HuRI, IntAct; PMID 33961781, 32296183]; Ralbp1 [HuRI, IntAct; PMID 32296183]; Ywhae [HINT, IntAct; PMID 18573912, 35271311]; Ywhaz [HINT, IntAct; PMID 18573912, 19940019, 25909186, 33961781]